Bacillus thuringiensis JW-1
===========================

Carbohydrate-active enzymes of this genome, by CAZy family (locus or protein name [GenBank protein]).
Taxonomy ID: 1428
Lineage: cellular organisms; Bacteria; Bacillati; Bacillota; Bacilli; Caryophanales; Bacillaceae; Bacillus; Bacillus cereus group
Glycoside Hydrolases (GH) in 37 proteins; GlycosylTransferases (GT) in 50 proteins; Carbohydrate Esterases (CE) in 14 proteins; Auxiliary Activitys (AA) in 3 proteins; Carbohydrate-Binding Modules (CBM) in 24 proteins

GH4
  F9800_32915 (CelF) [QFP91651.1]
GH5
  F9800_23415 [QFP89888.1]
GH8
  F9800_19310 [QFP89149.1]
GH13
  F9800_23120 (AmyS) [QFP89833.1]
  F9800_26735 (MalL) [QFP90515.1]
  F9800_11915 [QFP87792.1]
  F9800_08120 [QFP87128.1]
  F9800_09230 (TreC) [QFP87322.1]
GH18
  F9800_25020 [QFP90192.1]
GH18+CBM2
  F9800_08195 [QFP87143.1]
GH18+CBM5
  F9800_00290 [QFP85728.1]
GH18+CE4+GT2
  F9800_22865 [QFP89787.1]
GH23
  F9800_24885 [QFP90166.1]
  F9800_18095 [QFP88942.1]
  F9800_01300 [QFP85890.1]
  F9800_01595 [QFP85939.1]
  F9800_14450 [QFP88266.1]
GH25
  F9800_20055 [QFP89281.1]
  F9800_17270 [QFP88789.1]
  F9800_24790 [QFP90148.1]
  F9800_25445 [QFP90273.1]
  F9800_05765 [QFP86738.1]
GH73
  F9800_18200 [QFP88960.1]
  F9800_02270 [QFP86073.1]
  F9800_05785 [QFP86742.1]
  F9800_10505 [QFP87541.1]
GH113
  F9800_22120 [QFP89650.1]
GH126
  F9800_32990 [QFP91666.1]
GH170
  F9800_10255 [QFP87494.1]
  F9800_10080 [QFP87459.1]
  F9800_10110 [QFP87465.1]
GHnc
  F9800_15680 [QFP88492.1]
GT1
  F9800_19930 [QFP89258.1]
  F9800_16190 [QFP88588.1]
  F9800_18815 [QFP89064.1]
  F9800_19485 (fragment) [QFP89179.1]
  F9800_19490 (fragment) [QFP92051.1]
GT2
  F9800_17055 [QFP88750.1]
  F9800_23315 [QFP89869.1]
  F9800_34115 [QFP91883.1]
  F9800_34145 [QFP91889.1]
  F9800_33220 [QFP91712.1]
  F9800_33065 [QFP91681.1]
  F9800_23320 [QFP92079.1]
  F9800_34130 [QFP91886.1]
  F9800_14080 [QFP88200.1]
  F9800_14550 [QFP88286.1]
  F9800_12220 [QFP87846.1]
GT2+GT2
  F9800_15540 [QFP88466.1]
  F9800_08515 [QFP91979.1]
  F9800_08500 [QFP87203.1]
GT4
  F9800_33225 [QFP91713.1]
  F9800_34085 [QFP91877.1]
  F9800_30695 [QFP91268.1]
  F9800_14085 [QFP88201.1]
  F9800_13790 (BshA) [QFP88148.1]
GT5
  F9800_31315 (GlgA) [QFP92124.1]
GT26
  F9800_20285 [QFP89323.1]
  F9800_34080 [QFP91876.1]
GT28
  F9800_25155 [QFP90218.1]
  F9800_28015 (MurG) [QFP90757.1]
  F9800_26200 (MurG) [QFP92095.1]
  F9800_08535 [QFP87208.1]
GT35
  F9800_31310 (GlgP) [QFP91384.1]
GT51
  F9800_17330 [QFP88799.1]
  F9800_00590 [QFP85773.1]
  F9800_33850 [QFP91831.1]
  F9800_11515 [QFP87720.1]
  F9800_13865 [QFP88163.1]
  F9800_13390 [QFP88072.1]
  F9800_08790 [QFP87238.1]
GT102
  F9800_17060 [QFP88751.1]
GT119
  F9800_26205 (SpovE) [QFP90415.1]
  F9800_26395 [QFP90450.1]
  F9800_00805 [QFP85809.1]
  F9800_01295 [QFP85889.1]
  F9800_27480 [QFP90656.1]
  F9800_12215 [QFP87845.1]
GT121
  F9800_14075 [QFP88199.1]
GTnc
  F9800_23285 (PseG) [QFP89863.1]
GTnc+GTnc
  F9800_23370 [QFP89879.1]
CE4
  F9800_21680 [QFP89573.1]
  F9800_15690 [QFP88494.1]
  F9800_20595 [QFP89380.1]
  F9800_18225 [QFP88964.1]
  F9800_15640 [QFP88485.1]
  F9800_15030 [QFP88376.1]
  F9800_25675 [QFP90312.1]
  F9800_24485 (PdaB) [QFP92085.1]
  F9800_32885 [QFP91646.1]
  F9800_06700 (PdaB) [QFP86906.1]
  F9800_08395 (PdaA) [QFP87183.1]
CE9
  F9800_26945 (NagA) [QFP92101.1]
CE14
  F9800_13785 (Bshb1) [QFP88147.1]
AA10
  F9800_20085 [QFP89285.1]
AA10+CBM5
  F9800_23335 [QFP89872.1]
  F9800_19925 [QFP89257.1]
CBM5
  F9800_01280 [QFP85888.1]
  F9800_00540 [QFP85765.1]
  F9800_00165 [QFP85706.1]
  F9800_01275 [QFP85887.1]
CBM13
  F9800_01515 [QFP85925.1]
  F9800_05740 [QFP86729.1]
CBM13+CBM13
  F9800_05340 [QFP86666.1]
CBM34+GH13
  F9800_26730 [QFP90514.1]
CBM41+CBM48+GH13
  F9800_19590 (PulA) [QFP92052.1]
CBM48+GH13
  F9800_31330 (GlgB) [QFP91387.1]
CBM50
  F9800_29275 (SpoviD) [QFP90999.1]
  F9800_29110 (ExsA) [QFP90967.1]
  F9800_13510 [QFP88095.1]
  F9800_13545 [QFP88101.1]
CBM50+CBM50
  F9800_25230 [QFP90233.1]
CBM50+CBM50+GH18
  F9800_24440 [QFP90082.1]
CBM68+CBM48+GH13
  F9800_30420 (PulA) [QFP91214.1]
CBM92
  F9800_23405 [QFP89886.1]